# Tyrosine metabolism - Georgenia yuyongxinii
KEGG pathway gyu00350
Organism: Georgenia yuyongxinii (Prokaryotes > Bacteria > Actinomycetota > Georgenia)
Derived from the reference map by orthology, which does not show that the pathway is active here.
Class: Metabolism > Amino acid metabolism

Reactions:
  L-Tyrosine <=> 3-(4-Hydroxyphenyl)pyruvate. L-Tyrosine + 2-Oxoglutarate <=> 3-(4-Hydroxyphenyl)pyruvate + L-Glutamate (R00734, EC 2.6.1.1, 2.6.1.9). Catalysed by aspartate aminotransferase: FE374_16005; histidinol-phosphate aminotransferase: FE374_06680, hisC (FE374_17960).
  Tyramine => 4-Hydroxyphenylacetaldehyde. Tyramine + H2O + Oxygen <=> 4-Hydroxyphenylacetaldehyde + Ammonia + Hydrogen peroxide (R02382, EC 1.4.3.21). Catalysed by primary-amine oxidase: FE374_14330.
  2,5-Dihydroxybenzoate => Maleylpyruvate. 2,5-Dihydroxybenzoate + Oxygen <=> Maleylpyruvate (R02656, EC 1.13.11.4). Catalysed by gentisate 1,2-dioxygenase: FE374_02675, FE374_14795, FE374_14800.
  Maleylpyruvate <=> 3-Fumarylpyruvate (R03868, EC 5.2.1.4). Catalysed by maleylpyruvate isomerase: FE374_02685.
  3-Fumarylpyruvate => Pyruvate + Fumarate. 3-Fumarylpyruvate + H2O <=> Fumarate + Pyruvate (R01085, EC 3.7.1.5). Catalysed by acylpyruvate hydrolase: FE374_02680.
  2-Hydroxyhepta-2,4-dienedioate => 2,4-Dihydroxyhept-2-enedioate. 2-Hydroxyhepta-2,4-dienedioate + H2O <=> 2,4-Dihydroxyhept-2-enedioate (R06897, EC 4.2.1.-). Catalysed by 2-oxo-hept-3-ene-1,7-dioate hydratase: FE374_08625.
  2,4-Dihydroxyhept-2-enedioate => Succinate semialdehyde. Succinate semialdehyde + Pyruvate <=> 2,4-Dihydroxyhept-2-enedioate (R01647, EC 4.1.2.52). Catalysed by 4-hydroxy-2-oxoheptanedioate aldolase: FE374_08620, FE374_15265.
  Succinate semialdehyde => Succinate. Succinate semialdehyde + NAD+ + H2O <=> Succinate + NADH + H+ (R00713, EC 1.2.1.16). Catalysed by succinate-semialdehyde dehydrogenase / glutarate-semialdehyde dehydrogenase: FE374_03845, FE374_10700.
  Succinate semialdehyde => Succinate. Succinate semialdehyde + NADP+ + H2O <=> Succinate + NADPH + H+ (R00714, EC 1.2.1.16, 1.2.1.79). Catalysed by succinate-semialdehyde dehydrogenase / glutarate-semialdehyde dehydrogenase: FE374_03845, FE374_10700.
  2-Oxohept-3-enedioate => 2,4-Dihydroxyhept-2-enedioate. 2-Oxohept-3-enedioate + H2O <=> 2,4-Dihydroxyhept-2-enedioate (R04132, EC 4.2.1.-). Catalysed by 2-oxo-hept-3-ene-1,7-dioate hydratase: FE374_08625.
  Dopamine => 3,4-Dihydroxyphenylacetaldehyde. Dopamine + H2O + Oxygen <=> 3,4-Dihydroxyphenylacetaldehyde + Ammonia + Hydrogen peroxide (R04300, EC 1.4.3.21). Catalysed by primary-amine oxidase: FE374_14330.
  3,4-Dihydroxyphenylethyleneglycol <=> 3,4-Dihydroxymandelaldehyde. 3,4-Dihydroxyphenylethyleneglycol + NAD+ <=> 3,4-Dihydroxymandelaldehyde + NADH + H+ (R04880, EC 1.1.1.1). Catalysed by acetaldehyde dehydrogenase / alcohol dehydrogenase: adhE (FE374_01905).
